Gut microbiome atlas model msp_1472c: Reactions with no subsystem (part 2 of 2)
Organism: unclassified Paraeggerthella (metagenomic species pangenome msp_1472c)
211 reactions.

- ATP + CoA + H+ + ddca → PPi + AMP + Lauroyl-CoA in the cytosol. fatty-acid-CoA ligase (dodecanoate transport via vectoral Co-A coupling) (EC 6.2.1.3), no gene assigned.
- ATP + CoA + H+ + tetradecenoate → PPi + AMP + Tetradecenoyl-CoA in the cytosol. fatty-acid-CoA ligase (tetradecenoate transport via vectoral Co-A coupling) (EC 6.2.1.3), no gene assigned.
- ATP + CoA + H+ + hexadecenoate → PPi + AMP + Hexadecenoyl-CoA in the cytosol. fatty-acid-CoA ligase (hexadecenoate transport via vectoral Co-A coupling) (EC 6.2.1.3), no gene assigned.
- ATP + CoA + H+ + ocdca → PPi + AMP + strcoa in the cytosol. fatty-acid-CoA ligase (octadecanoate transport via vectoral Co-A coupling) (EC 6.2.1.3), no gene assigned.
- ATP + CoA + H+ + octadecenoate → PPi + AMP + Octadecenoyl-CoA in the cytosol. fatty-acid-CoA ligase (octadecenoate transport via vectoral Co-A coupling) (EC 6.2.1.3), no gene assigned.
- ATP + CoA + H+ + Hexanoate → PPi + AMP + Hexanoyl-CoA in the cytosol. fatty-acid-CoA ligase (hexanoate transport via vectoral Co-A coupling) (EC 6.2.1.3), no gene assigned.
- ATP + CoA + H+ + octanoate → PPi + AMP + Octanoyl-CoA in the cytosol. fatty-acid-CoA ligase (octanoate transport via vectoral Co-A coupling) (EC 6.2.1.3), no gene assigned.
- H2O + L-alanine-D-glutamate-meso-2,6-diaminoheptanedioate ⇌ meso-2,6-Diaminopimelate + L-alanine-D-glutamate in the cytosol. L-alanyl-gamma-D-glutamyl-meso-diaminopimelate hydrolase, no gene assigned.
- ATP + L-Lysine + H+ + tRNA(Lys) → PPi + AMP + L-Lysine-tRNA (Lys) in the cytosol. Lysyl-tRNA synthetase (EC 6.1.1.6), no gene assigned.
- H2O + two disacharide linked murein units, pentapeptide crosslinked tetrapeptide (A2pm->D-ala) (middle of chain) ⇌ D-Alanine + two disacharide linked murein units, tetrapeptide corsslinked tetrapeptide (A2pm->D-ala) (middle of chain) in the cytosol. murein D,D-carboxypeptidase (murein5px4p) (periplasm) (EC 3.4.16.4), no gene assigned.
- three linked disacharide pentapeptide murein units (uncrosslinked, middle of chain) ⇌ 2 D-Alanine + three disacharide linked murein units (pentapeptide crosslinked tetrapeptide (A2pm->D-ala) tetrapeptide corsslinked tetrapeptide (A2pm->D-ala)) (middle of chain) in the cytosol. murein crosslinking transpeptidase 1A:(A2pm->D-ala) (periplasm), no gene assigned.
- H2O + three disacharide linked murein units (pentapeptide crosslinked tetrapeptide (A2pm->D-ala) tetrapeptide corsslinked tetrapeptide (A2pm->D-ala)) (middle of chain) ⇌ D-Alanine + three disacharide linked murein units (tetrapeptide crosslinked tetrapeptide (A2pm->D-ala) & tetrapeptide corsslinked tetrapeptide (A2pm->D-ala)) (middle of chain) in the cytosol. murein D,D-carboxypeptidase (murein5px4px4p) (periplasm) (EC 3.4.16.4), no gene assigned.
- H2O + two linked disacharide pentapeptide murein units (uncrosslinked, middle of chain) ⇌ D-Alanine + two linked disacharide pentapeptide and tetrapeptide murein units (uncrosslinked, middle of chain) in the cytosol. murein D,D-carboxypeptidase (murein5p5p) (periplasm) (EC 3.4.16.4), no gene assigned.
- H2O + two linked disacharide pentapeptide and tetrapeptide murein units (uncrosslinked, middle of chain) ⇌ D-Alanine + two linked disacharide tetrapeptide murein units (uncrosslinked, middle of chain) in the cytosol. murein D,D-carboxypeptidase (murein5p4p) (periplasm) (EC 3.4.16.4), no gene assigned.
- H2O + two linked disacharide pentapeptide and tripeptide murein units (uncrosslinked, middle of chain) ⇌ D-Alanine + two linked disacharide tetrapeptide and tripeptide murein units (uncrosslinked, middle of chain) in the cytosol. murein D,D-carboxypeptidase (murein5p3p) (periplasm) (EC 3.4.16.4), no gene assigned.
- H2O + two linked disacharide tetrapeptide and tripeptide murein units (uncrosslinked, middle of chain) ⇌ D-Alanine + two linked disacharide tripeptide murein units (uncrosslinked, middle of chain) in the cytosol. murein L,D-carboxypeptidase (murein4p3p) (periplasm) (EC 3.4.17.13), no gene assigned.
- H2O + two disacharide linked murein units, tripeptide crosslinked tetrapeptide (A2pm->D-ala) (middle of chain) ⇌ two linked disacharide tetrapeptide and tripeptide murein units (uncrosslinked, middle of chain) in the cytosol. murein D,D-endopeptidase (murein3px4p) (periplasm), no gene assigned.
- H2O + two disacharide linked murein units, pentapeptide crosslinked tetrapeptide (A2pm->D-ala) (middle of chain) ⇌ two linked disacharide pentapeptide and tetrapeptide murein units (uncrosslinked, middle of chain) in the cytosol. murein D,D-endopeptidase (murein5px4p) (periplasm), no gene assigned.
- Phosphate + H+ + Maltoheptaose ⇌ Glucose-1-phosphate + Maltohexaose in the cytosol. Maltodextrin phosphorylase (maltoheptaose), no gene assigned.
- Phosphate + H+ + Maltohexaose ⇌ Glucose-1-phosphate + Maltopentaose in the cytosol. Maltodextrin phosphorylase (maltohexaose), no gene assigned.
- H2O + dIMP → Phosphate + H+ + Deoxyinosine in the cytosol. 5'-nucleotidase (dIMP) (EC 3.1.3.5), no gene assigned.
- H2O + GTP → H+ + Guanosine + Triphosphate in the cytosol. Nucleoside triphosphate tripolyhydrolase (EC 3.1.5.1), no gene assigned.
- ATP + Phosphate + H+ ⇌ ADP + PPi in the cytosol. polyphosphate kinase (EC 2.7.4.1), no gene assigned.
- H2O + UDP-N-acetyl-D-galactosamine → UMP + N-Acetyl-D-galactosamine 1-phosphate in the cytosol. UDP-N-acetyl-D-galactosamine pyrophosphohydrolase (periplasm) (EC 3.6.1.45), no gene assigned.
- H2O + UDP-N-acetylglucosamine → UMP + N-Acetyl-D-glucosamine1-phosphate in the cytosol. UDP-N-acetyl-D-glucosamine pyrophosphohydrolase (periplasm) (EC 3.6.1.45), no gene assigned.
- H2O + UDP-galactose → UMP + D-Galactose 1-phosphate in the cytosol. UDPgalactose pyrophosphohydrolase (EC 3.6.1.45), no gene assigned.
- H2O + UDPglucuronate → UMP + D-Glucuronate 1-phosphate in the cytosol. UDP-D-glucuronate pyrophosphohydrolase (periplasm) (EC 3.6.1.45), no gene assigned.
- ATP + UDP-MurNAc + L-alanine-D-glutamate-meso-2,6-diaminoheptanedioate → ADP + Phosphate + H+ + UDP-N-acetylmuramoyl-L-alanyl-D-gamma-glutamyl-meso-2-6-diaminopimelate in the cytosol. UDP-N-acetylmuramate:L-alanyl-gamma-D-glutamyl-meso-diaminopimelate ligase, no gene assigned.
- ATP + CoA + H+ + hexacosanoate → PPi + AMP + Hexacosanoyl-CoA in the cytosol. fatty-acid--CoA ligase (n-C26:0), peroxisomal (EC 6.2.1.3), no gene assigned.
- ATP + CoA + H+ + tetracosanoate → PPi + AMP + Lignoceroyl-CoA in the cytosol. fatty-acid--CoA ligase (n-C24:0), peroxisomal (EC 6.2.1.3), no gene assigned.
- ATP + CoA + H+ + octadecynoate → PPi + AMP + Octadecynoyl-CoA in the cytosol. fatty-acid--CoA ligase (octadecynoate) (EC 6.2.1.3), no gene assigned.
- NADH + H+ + 3-Oxohexacosyl-CoA → NAD + (S)-3-Hydroxyhexacosyl-CoA in the cytosol. 3-hydroxyacyl-CoA dehydrogenase (3-oxohexacosyl-CoA), peroxisomal (EC 1.1.1.35), no gene assigned.
- H2O + trans-Hexacos-2-enoyl-CoA ⇌ (S)-3-Hydroxyhexacosyl-CoA in the cytosol. 3-hydroxyacyl-CoA dehydratase (3-hydroxyhexacosyl-CoA), peroxisomal (EC 4.2.1.17), no gene assigned.
- NADH + H+ + Ubiquinone-6 → NAD + Ubiquinol-6 in the cytosol. NADH dehydrogenase, mitochondrial (EC 1.6.99.3), no gene assigned.
- ATP + CoA + Fatty acid (Iso-C16:1) → PPi + AMP + Iso-C16:1 CoA in the cytosol. fatty-acid--CoA ligase (Iso-C16:1) (EC 6.2.1.3), no gene assigned.
- ATP + CoA + Fatty acid (Anteiso-C17:1) → PPi + AMP + Anteiso-C17:1 CoA in the cytosol. fatty-acid--CoA ligase (anteiso-C17:1) (EC 6.2.1.3), no gene assigned.
- ATP + CoA + Fatty acid (Iso-C17:1) → PPi + AMP + Iso-C17:1 CoA in the cytosol. fatty-acid--CoA ligase (Iso-C17:1) (EC 6.2.1.3), no gene assigned.
- NAD + TTP → NADP + dTDP in the cytosol. NAD kinase (dTTP) (EC 2.7.1.23), no gene assigned.
- Pyruvate + TTP ⇌ Phosphoenolpyruvate + dTDP in the cytosol. rxn90005 (EC 2.7.1.40), no gene assigned.
- Phosphoenolpyruvate + TRHL → Pyruvate + Trehalose 6-phosphate in the cytosol. trehalose transport via PEP:Pyr PTS (periplasm), no gene assigned.
- CoA + Pyruvate + Oxidizedferredoxin → CO2 + Acetyl-CoA + H+ + Reducedferredoxin in the cytosol. rxn05938 (EC 1.2.7.1), no gene assigned.
- CoA + 2-Oxobutyrate + Oxidizedferredoxin ⇌ CO2 + H+ + Propionyl-CoA + Reducedferredoxin in the cytosol. 2-oxobutanoate:ferredoxin 2-oxidoreductase (CoA-propionylating) (EC 1.2.7.1, 1.2.7.2), no gene assigned.
- CO2 + H+ + S-2-(Indol-3-yl)acetyl-CoA + Reducedferredoxin → CoA + Indolepyruvate + Oxidizedferredoxin in the cytosol. 3-(indol-3-yl)pyruvate:ferredoxin oxidoreductase (EC 1.2.7.8), no gene assigned.
- UDP-glucose + beta-D-Glucose 6-phosphate ⇌ UDP + Trehalose 6-phosphate in the cytosol. alpha,alpha-trehalose-phosphate synthase (udp-forming) (EC 2.4.1.15), no gene assigned.
- 45 CDPglycerol + N-Acetyl-beta-D-mannosaminyl-1,4-N-acetyl-D- glucosaminyldiphosphoundecaprenol → 45 CMP + Prenol-45n teichoic acid in the cytosol. CDP-glycerol:poly(glycerophosphate) glycerophosphotransferase (EC 2.7.8.12), no gene assigned.
- CTP + 1,2-diisoheptadecanoyl-sn-glycerol 3-phosphate ⇌ PPi + CDP-1,2-diisoheptadecanoylglycerol in the cytosol. isoheptadecanoyl-phosphatidate cytidylyltransferase (EC 2.7.7.41), no gene assigned.
- CTP + 1,2-dianteisoheptadecanoyl-sn-glycerol 3-phosphate ⇌ PPi + CDP-1,2-dianteisoheptadecanoylglycerol in the cytosol. anteisoheptadecanoyl-phosphatidate cytidylyltransferase (EC 2.7.7.41), no gene assigned.
- CTP + 1,2-diisotetradecanoyl-sn-glycerol 3-phosphate ⇌ PPi + CDP-1,2-diisotetradecanoylglycerol in the cytosol. isotetradecanoyl-phosphatidate cytidylyltransferase (EC 2.7.7.41), no gene assigned.
- CTP + 1,2-diisopentadecanoyl-sn-glycerol 3-phosphate ⇌ PPi + CDP-1,2-diisopentadecanoylglycerol in the cytosol. isopentadecanoyl-phosphatidate cytidylyltransferase (EC 2.7.7.41), no gene assigned.
- CTP + 1,2-dianteisopentadecanoyl-sn-glycerol 3-phosphate ⇌ PPi + CDP-1,2-dianteisopentadecanoylglycerol in the cytosol. anteisopentadecanoyl-phosphatidate cytidylyltransferase (EC 2.7.7.41), no gene assigned.
- CTP + 1,2-diisohexadecanoyl-sn-glycerol 3-phosphate ⇌ PPi + CDP-1,2-diisohexadecanoylglycerol in the cytosol. isohexadecanoyl-phosphatidate cytidylyltransferase (EC 2.7.7.41), no gene assigned.
- 24 CDPglycerol + Diglucosyl-1,2 dipalmitoylglycerol → 24 CMP + Palmitoyllipoteichoic acid (n=24), linked, unsubstituted in the cytosol. palmitoyl-lipoteichoic acid synthesis (n=24), linked, unsubstituted (EC 2.7.8.12), no gene assigned.
- 24 CDPglycerol + Diglucosyl-1,2 dimyristoylglycerol → 24 CMP + Myristoyllipoteichoic acid (n=24), linked, unsubstituted in the cytosol. myristoyl-lipoteichoic acid synthesis (n=24), linked, unsubstituted (EC 2.7.8.12), no gene assigned.
- 24 CDPglycerol + Diglucosyl-1,2 distearoylglycerol → 24 CMP + Stearoyllipoteichoic acid (n=24), linked, unsubstituted in the cytosol. stearoyl-lipoteichoic acid synthesis (n=24), linked, unsubstituted (EC 2.7.8.12), no gene assigned.
- 24 CDPglycerol + Diglucosyl-1,2 diisoheptadecanoylglycerol → 24 CMP + Isoheptadecanoyllipoteichoic acid (n=24), linked, unsubstituted in the cytosol. isoheptadecanoyl-lipoteichoic acid synthesis (n=24), linked, unsubstituted (EC 2.7.8.12), no gene assigned.
- 24 CDPglycerol + Diglucosyl-1,2 dianteisoheptadecanoylglycerol → 24 CMP + Anteisoheptadecanoyllipoteichoic acid (n=24), linked, unsubstituted in the cytosol. anteisoheptadecanoyl-lipoteichoic acid synthesis (n=24), linked, unsubstituted (EC 2.7.8.12), no gene assigned.
- 24 CDPglycerol + Diglucosyl-1,2 diisotetradecanoylglycerol → 24 CMP + Isotetradecanoyllipoteichoic acid (n=24), linked, unsubstituted in the cytosol. isotetradecanoyl-lipoteichoic acid synthesis (n=24), linked, unsubstituted (EC 2.7.8.12), no gene assigned.
- 24 CDPglycerol + Diglucosyl-1,2 diisopentadecanoylglycerol → 24 CMP + Isopentadecanoyllipoteichoic acid (n=24), linked, unsubstituted in the cytosol. isopentadecanoyl-lipoteichoic acid synthesis (n=24), linked, unsubstituted (EC 2.7.8.12), no gene assigned.
- 24 CDPglycerol + Diglucosyl-1,2 dianteisopentadecanoylglycerol → 24 CMP + Anteisopentadecanoyllipoteichoic acid (n=24), linked, unsubstituted in the cytosol. anteisopentadecanoyl-lipoteichoic acid synthesis (n=24), linked, unsubstituted (EC 2.7.8.12), no gene assigned.
- 24 CDPglycerol + Diglucosyl-1,2 diisohexadecanoylglycerol → 24 CMP + Isohexadecanoyllipoteichoic acid (n=24), linked, unsubstituted in the cytosol. isohexadecanoyl-lipoteichoic acid synthesis (n=24), linked, unsubstituted (EC 2.7.8.12), no gene assigned.
- ATP + CoA + H+ + fa1 → PPi + AMP + Iso-C14:0 CoA in the cytosol. fatty-acid--CoA ligase (Iso-C14:0) (EC 6.2.1.3), no gene assigned.
- ATP + CoA + H+ + fa4 → PPi + AMP + Anteiso-C15:0 CoA in the cytosol. fatty-acid--CoA ligase (anteiso-C15:0) (EC 6.2.1.3), no gene assigned.
- ATP + CoA + H+ + fa3 → PPi + AMP + Iso-C15:0 CoA in the cytosol. fatty-acid--CoA ligase (Iso-C15:0) (EC 6.2.1.3), no gene assigned.
- ATP + CoA + H+ + fa6 → PPi + AMP + Iso-C16:0 CoA in the cytosol. fatty-acid--CoA ligase (Iso-C16:0) (EC 6.2.1.3), no gene assigned.
- ATP + CoA + H+ + fa12 → PPi + AMP + Anteiso-C17:0 CoA in the cytosol. fatty-acid--CoA ligase (anteiso-C17:0) (EC 6.2.1.3), no gene assigned.
- ATP + CoA + H+ + fa11 → PPi + AMP + Iso-C17:0 CoA in the cytosol. fatty-acid--CoA ligase (Iso-C17:0) (EC 6.2.1.3), no gene assigned.
- Protoporphyrin + Iron(II) mycobactin T ⇌ Heme + 2 H+ + mycobactin T in the cytosol. Ferrochelatase, no gene assigned.
- Fe2+ + Protoporphyrin ⇌ Heme + 2 H+ in the cytosol. ferrochelatase, no gene assigned.
- Iron(II) mycobactin T ⇌ Fe2+ + mycobactin T in the cytosol. Mycobactin Fe transfer, no gene assigned.
- Maltoheptaose ⇌ maltooligosyltrehalose in the cytosol. maltooligosyltrehalose synthase, no gene assigned.
- H2O + maltooligosyltrehalose → TRHL + Maltopentaose in the cytosol. maltooligosyltrehalose trehalohydrolase, no gene assigned.
- H2O + FAD + 2-Oxoglutarate → CO2 + Succinate + FADH2 in the cytosol. AKO, no gene assigned.
- 5-Dehydroquinate → H2O + 5-Dehydroshikimate in the cytosol. 3-dehydroquinate dehydratase, no gene assigned.
- NADPH + H+ + 5-Dehydroshikimate → NADP + Shikimate in the cytosol. Shikimate:NADP+ 5-oxidoreductase (EC 1.1.1.25), no gene assigned.
- S-Adenosyl-L-methionine + tRNA guanine → S-Adenosyl-homocysteine + H+ + tRNA containing N1-methylguanine in the cytosol. S-Adenosyl-L-methionine:tRNA (guanine-N1-)-methyltransferase (EC 2.1.1.31), no gene assigned.
- NADH + 2-Oxoglutarate + H+ → NAD + 2-Hydroxyglutarate in the cytosol. rxn11732 (EC 1.1.1.95), no gene assigned.
- H2O + NAD + Formylmethanofuran ⇌ NADH + CO2 + Methanofuran in the cytosol. Formylmethanofuran:(NAD) oxidoreductase (EC 1.2.99.5), no gene assigned.
- H2O + Crotonyl-CoA ⇌ 3-Hydroxybutyryl-CoA in the cytosol. 3-Hydroxybutyryl-CoA-hydratase, no gene assigned.
- NAD + 3-Hydroxybutyryl-CoA ⇌ NADH + H+ + Acetoacetyl-CoA in the cytosol. 3-Hydroxybutyryl-CoA-reductase, no gene assigned.
- NADH + H+ + methylmenaquinone 7 → NAD + methymenaquinol 7 in the cytosol. NADH dehydrogenase (methylmenaquinone7 & no proton) (EC 1.6.99.3), no gene assigned.
- 4-Aminobutanal + 1,3-Propanediamine + FADH2 → H2O + FAD + Spermidine in the cytosol. Spermidine dehydrogenase, no gene assigned.
- 2 Undecaprenyl-diphospho-N-acetylmuramoyl--N-acetylglucosamine-L-ala-D-glu-meso-2-6-diaminopimeloyl-D-ala-D-ala → 2 H+ + 2 Bactoprenyl diphosphate + two linked disacharide pentapeptide murein units (uncrosslinked, middle of chain) in the cytosol. Peptidoglycan subunit synthesis, no gene assigned.
- Undecaprenyl-diphospho-N-acetylmuramoyl--N-acetylglucosamine-L-ala-D-glu-meso-2-6-diaminopimeloyl-D-ala-D-ala + two linked disacharide pentapeptide murein units (uncrosslinked, middle of chain) ⇌ Bactoprenyl diphosphate + three linked disacharide pentapeptide murein units (uncrosslinked, middle of chain) in the cytosol. murein polymerizing transglycosylase 2 (three linked units), no gene assigned.
- two linked disacharide pentapeptide murein units (uncrosslinked, middle of chain) ⇌ Ala-Ala + two disacharide linked murein units, pentapeptide corsslinked tripeptide (A2pm->A2pm) (middle of chain) in the cytosol. murein crosslinking transpeptidase 1B:(A2pm->A2pm) (periplasm), no gene assigned.
- H2O + two disacharide linked murein units, pentapeptide corsslinked tripeptide (A2pm->A2pm) (middle of chain) ⇌ two linked disacharide pentapeptide and tripeptide murein units (uncrosslinked, middle of chain) in the cytosol. murein L,D-endopeptidase (murein5px3p) (periplasm), no gene assigned.
- ATP + tRNA uridine + C15812 ⇌ PPi + AMP + C15811 + tRNA containing s2U in the cytosol. [enzyme]-S-sulfanylcysteine:tRNA-uridine sulfurtransferase(ATP-hydrolysing) (EC 2.8.1.4), no gene assigned.
- 2 H+ + 2 Cytochrome c2+ + Nitrate → H2O + Nitrite + 2 Cytochrome c3+ in the cytosol. Nitrite:(acceptor) oxidoreductase (EC 1.7.99.4), no gene assigned.
- NADH + H+ + 3-Sulfopyruvate ⇌ NAD + 3-Sulfolactate in the cytosol. 3-sulfolactate:NAD+ oxidoreductase (EC 1.1.1.272), no gene assigned.
- O2 + R-CHOH-R' → H2O2 + R-CO-R' in the cytosol. Secondary-alcohol:oxygen oxidoreductase (EC 1.1.3.18), no gene assigned.
- NAD + R-CHOH-R' ⇌ NADH + H+ + R-CO-R' in the cytosol. Secondary_alcohol:NAD+ oxidoreductase (EC 1.1.1.1), no gene assigned.
- S-Adenosyl-L-methionine + Protein glutamate → S-Adenosyl-homocysteine + Protein glutamate methyl ester in the cytosol. S-Adenosyl-L-methionine:protein-L-glutamate O-methyltransferase (EC 2.1.1.80), no gene assigned.
- H2O + Protein glutamate methyl ester ⇌ H+ + Methanol + Protein glutamate in the cytosol. Protein-L-glutamate-O4-methyl-ester acylhydrolase (EC 3.1.1.61), no gene assigned.
- NADPH + H+ + flavodoxin (oxidized) ⇌ NADP + flavodoxin (reduced) in the cytosol. flavodoxin reductase (NADPH) (EC 1.18.1.2), no gene assigned.
- ATP + flavodoxin (reduced) ⇌ H2O + dATP + flavodoxin (oxidized) in the cytosol. ribonucleoside-triphosphate reductase (ATP) (flavodoxin), no gene assigned.
- GTP + flavodoxin (reduced) ⇌ H2O + dGTP + flavodoxin (oxidized) in the cytosol. ribonucleoside-triphosphate reductase (GTP) (flavodoxin), no gene assigned.
- CTP + flavodoxin (reduced) ⇌ H2O + dCTP + flavodoxin (oxidized) in the cytosol. ribonucleoside-triphosphate reductase (CTP) (flavodoxin), no gene assigned.
- UTP + flavodoxin (reduced) ⇌ H2O + dUTP + flavodoxin (oxidized) in the cytosol. ribonucleoside-triphosphate reductase (UTP) (flavodoxin), no gene assigned.
- CoA + p-hydroxyphenylpyruvate + 2 ferredoxin (oxidized) 2[4Fe-4S] ⇌ CO2 + H+ + 4-Hydroxyphenylacetyl-CoA + 2 ferredoxin (reduced) 2[4Fe-4S] in the cytosol. indolepyruvate ferredoxin oxidoreductase (hydroxyphenylpyvurate), no gene assigned.
- ferredoxin (reduced) 2[4Fe-4S] ⇌ ferredoxin (oxidized) 2[4Fe-4S] in the cytosol. Ech Hydrogenase, no gene assigned.
- CoA + 2-Oxoglutarate + 2 ferredoxin (oxidized) 2[4Fe-4S] → CO2 + H+ + Succinyl-CoA + 2 ferredoxin (reduced) 2[4Fe-4S] in the cytosol. 2-oxoglutarate synthase (reversible), no gene assigned.
- trans-3-C18-CoA ⇌ trans-2-C18-CoA in the cytosol. Delta(3,5)-Delta(2,4)-dienoyl-CoA isomerase, no gene assigned.
- NADPH + H+ + trans-2-C18-CoA ⇌ NADP + octadecanoyl-CoA in the cytosol. Enoyl reductase TSC13, no gene assigned.
- O2 + 2 H+ + octadecanoyl-CoA ⇌ 2 H2O + octadecanoyl-9-ene-CoA in the cytosol. Acyl-CoA desaturase 1, no gene assigned.
- O2 + octadecanoyl-9-ene-CoA ⇌ H2O2 + trans-2-C181-CoA in the cytosol. Acyl-coenzyme A oxidase, no gene assigned.
- NADPH + H+ + trans-2-C181-CoA ⇌ NADP + trans-3-C18-CoA in the cytosol. Peroxisomal 2,4-dienoyl-CoA reductase SPS19, no gene assigned.